Organism: Zea mays
Source: MapMan bin assignment (MapMan store resource 537)

Genes assigned to this bin (1):
- LOC103630731 (uncharacterized LOC103630731)

MapMan bin: RNA processing > RNA homeostasis > Exosome complex > associated co-factor activities > regulatory cofactor (RIPR)
Identifier: 16.4.2.2.8
Parent bin: RNA processing > RNA homeostasis > Exosome complex > associated co-factor activities
